Pathway: Protein export - Escherichia albertii
KEGG pathway eal03060
Organism: Escherichia albertii (Prokaryotes > Bacteria > Enterobacteria > Escherichia)
Genes are placed on KEGG's reference pathway by orthology. The organism may not use every step.
Only part of this genome's gene assignments is listed here.
Class: Genetic Information Processing > Folding, sorting and degradation

[Genes]
- secA (EAKF1_ch1323c): preprotein translocase subunit SecA [K03070; EC 7.4.2.8]
- secB (EAKF1_ch2332): preprotein translocase subunit SecB [K03071]
- secD (EAKF1_ch1031c): preprotein translocase subunit SecD [K03072]
- secE (EAKF1_ch1938c): preprotein translocase subunit SecE [K03073]
- secF (EAKF1_ch1030c): preprotein translocase subunit SecF [K03074]
- secG (EAKF1_ch2764): preprotein translocase subunit SecG [K03075]
- secY (EAKF1_ch2651): preprotein translocase subunit SecY [K03076]
- lepB (EAKF1_ch3434): signal peptidase I [K03100; EC 3.4.21.89]
- lspA (EAKF1_ch1397c): lipoprotein signal peptidase [K03101; EC 3.4.23.36]
- ffh (EAKF1_ch3385): signal recognition particle, subunit Ffh SRP54 [K03106; EC 3.6.5.4]
- ftsY (EAKF1_ch2491): fused signal recognition particle receptor [K03110]
- tatA (EAKF1_ch2106c): sec-independent protein translocase protein TatA [K03116]
- tatB (EAKF1_ch2105c): sec-independent protein translocase protein TatB [K03117]
- tatC (EAKF1_ch2104c): sec-independent protein translocase protein TatC [K03118]
- yajC (EAKF1_ch1032c): preprotein translocase subunit YajC [K03210]
- EAKF1_ch2228c: membrane protein insertase [K03217]
- tatE (EAKF1_ch0835c): sec-independent protein translocase protein TatE [K03425]
- secM (EAKF1_ch1324c): secretion monitor [K13301]
